Organism: Pararhizobium T808, genome GCF_029277445.1 (Alphaproteobacteria); 6 of 11 orthologous groups of one pathway present.

- ThiC, 4-amino-2-methyl-5-hydroxymethylpyrimidine (HMP) synthase ThiC (COG0422; EC 4.1.99.17): PYR65_RS19485 (WP_276119157.1, 611 aa)
  5-amino-1-(5-phospho-beta-D-ribosyl)imidazole + S-adenosyl-L-methionine = 4-amino-2-methyl-5-(phosphooxymethyl)pyrimidine + CO + 5'-deoxyadenosine + formate + L-methionine + 3 H(+)
- ThiD, Hydroxymethylpyrimidine/phosphomethylpyrimidine kinase (COG0351; EC 2.7.1.49;EC 2.7.4.7): PYR65_RS19510 (WP_276119161.1, 242 aa)
  4-amino-5-hydroxymethyl-2-methylpyrimidine + ATP = 4-amino-2-methyl-5-(phosphooxymethyl)pyrimidine + ADP + H(+); 4-amino-2-methyl-5-(phosphooxymethyl)pyrimidine + ATP = 4-amino-2-methyl-5-(diphosphooxymethyl)pyrimidine + ADP
- ThiS, Sulfur carrier protein ThiS (COG2104): PYR65_RS19495 (WP_060636081.1, 65 aa)
- ThiE, Thiamine monophosphate synthase (COG0352; EC 2.5.1.3): PYR65_RS05860 (WP_276120278.1, 217 aa), PYR65_RS19505 (WP_276119160.1, 201 aa)
  (1) 2-[(2R,5Z)-2-carboxy-4-methylthiazol-5(2H)-ylidene]ethyl phosphate + 4-amino-2-methyl-5-(diphosphooxymethyl)pyrimidine + 2 H(+) = thiamine phosphate + CO2 + diphosphate. (2) 2-(2-carboxy-4-methylthiazol-5-yl)ethyl phosphate + 4-amino-2-methyl-5-(diphosphooxymethyl)pyrimidine + 2 H(+) = thiamine phosphate + CO2 + diphosphate. (3) 4-methyl-5-(2-phosphooxyethyl)-thiazole + 4-amino-2-methyl-5-(diphosphooxymethyl)pyrimidine + H(+) = thiamine phosphate + diphosphate
- ThiG, Thiazole synthase ThiGH, ThiG subunit (COG2022; EC 2.8.1.10): PYR65_RS19500 (WP_276119159.1, 257 aa)
  [ThiS sulfur-carrier protein]-C-terminal-Gly-aminoethanethioate + 2-iminoacetate + 1-deoxy-D-xylulose 5-phosphate = [ThiS sulfur-carrier protein]-C-terminal Gly-Gly + 2-[(2R,5Z)-2-carboxy-4-methylthiazol-5(2H)-ylidene]ethyl phosphate + 2 H2O + H(+)
- ThiN, Thiamine pyrophosphokinase (COG1564; EC 2.7.6.2): PYR65_RS03035 (WP_276119852.1, 216 aa)
  thiamine + ATP = thiamine diphosphate + AMP + H(+)
Not found in this genome: ThiI (COG0301), ThiH (COG1060), ThiL (COG0611), ThiM (COG2145), ThiR (COG1992)

Pathway or system: Thiamine biosynthesis.
